Regulon: LOC_Os03g09170 targets (part 2 of 3)
Species: Oryza sativa Japonica Group
Database: PlantRegMap
Family: ERF
Method: promoter motif matches that lie in conserved elements or pass the FunTFBS conservation filter

Targets with a functional binding site (FunTFBS), continued:
LOC_Os09g35580, LOC_Os09g35670, LOC_Os09g35970, LOC_Os09g36050, LOC_Os09g36420, LOC_Os09g36460, LOC_Os09g36530, LOC_Os09g36982, LOC_Os09g37080, LOC_Os09g38060, LOC_Os09g38370, LOC_Os09g38400, LOC_Os09g38530, LOC_Os09g38740, LOC_Os09g39034, LOC_Os09g39390, LOC_Os09g39540, LOC_Os09g39550, LOC_Os09g39780, LOC_Os09g39950, LOC_Os10g02830, LOC_Os10g02980, LOC_Os10g03430, LOC_Os10g04880, LOC_Os10g05088,
LOC_Os10g05500, LOC_Os10g05550, LOC_Os10g05800, LOC_Os10g06540, LOC_Os10g06700, LOC_Os10g08980, LOC_Os10g10140, LOC_Os10g10280, LOC_Os10g10350, LOC_Os10g11970, LOC_Os10g14814, LOC_Os10g15310, LOC_Os10g16930, LOC_Os10g17000, LOC_Os10g17470, LOC_Os10g18520, LOC_Os10g21479, LOC_Os10g22070, LOC_Os10g22356, LOC_Os10g22770, LOC_Os10g22830, LOC_Os10g23100, LOC_Os10g23204, LOC_Os10g23940, LOC_Os10g24880,
LOC_Os10g25200, LOC_Os10g25260, LOC_Os10g25300, LOC_Os10g25670, LOC_Os10g26070, LOC_Os10g26390, LOC_Os10g27060, LOC_Os10g27174, LOC_Os10g27180, LOC_Os10g27190, LOC_Os10g27330, LOC_Os10g28230, LOC_Os10g28260, LOC_Os10g28280, LOC_Os10g28380, LOC_Os10g28420, LOC_Os10g28640, LOC_Os10g28780, LOC_Os10g28820, LOC_Os10g28960, LOC_Os10g29130, LOC_Os10g29810, LOC_Os10g29830, LOC_Os10g30130, LOC_Os10g30270,
LOC_Os10g30590, LOC_Os10g30930, LOC_Os10g30960, LOC_Os10g31650, LOC_Os10g31740, LOC_Os10g31900, LOC_Os10g32348, LOC_Os10g32540, LOC_Os10g32550, LOC_Os10g32570, LOC_Os10g32820, LOC_Os10g33980, LOC_Os10g34370, LOC_Os10g34440, LOC_Os10g34450, LOC_Os10g34570, LOC_Os10g34810, LOC_Os10g34820, LOC_Os10g35580, LOC_Os10g35650, LOC_Os10g36090, LOC_Os10g36190, LOC_Os10g36480, LOC_Os10g36490, LOC_Os10g36750,
LOC_Os10g36760, LOC_Os10g37520, LOC_Os10g37980, LOC_Os10g38420, LOC_Os10g38760, LOC_Os10g38820, LOC_Os10g39044, LOC_Os10g39520, LOC_Os10g39900, LOC_Os10g40190, LOC_Os10g40490, LOC_Os10g41590, LOC_Os10g41740, LOC_Os10g41770, LOC_Os10g41810, LOC_Os10g42170, LOC_Os10g42270, LOC_Os10g42404, LOC_Os10g42520, LOC_Os11g01010, LOC_Os11g01074, LOC_Os11g01090, LOC_Os11g01210, LOC_Os11g01520, LOC_Os11g01720,
LOC_Os11g01860, LOC_Os11g02510, LOC_Os11g03140, LOC_Os11g03180, LOC_Os11g03400, LOC_Os11g04050, LOC_Os11g04370, LOC_Os11g04470, LOC_Os11g04740, LOC_Os11g04890, LOC_Os11g05130, LOC_Os11g05180, LOC_Os11g05400, LOC_Os11g05590, LOC_Os11g05730, LOC_Os11g05940, LOC_Os11g05980, LOC_Os11g06330, LOC_Os11g06370, LOC_Os11g06670, LOC_Os11g06680, LOC_Os11g07600, LOC_Os11g07620, LOC_Os11g08225, LOC_Os11g08240,
LOC_Os11g08940, LOC_Os11g09418, LOC_Os11g10540, LOC_Os11g11600, LOC_Os11g12590, LOC_Os11g12800, LOC_Os11g13720, LOC_Os11g13830, LOC_Os11g14170, LOC_Os11g14230, LOC_Os11g14530, LOC_Os11g15610, LOC_Os11g16420, LOC_Os11g16590, LOC_Os11g16850, LOC_Os11g17480, LOC_Os11g18630, LOC_Os11g19140, LOC_Os11g19810, LOC_Os11g19900, LOC_Os11g20010, LOC_Os11g20310, LOC_Os11g20689, LOC_Os11g22230, LOC_Os11g22280,
LOC_Os11g22290, LOC_Os11g22760, LOC_Os11g24210, LOC_Os11g24590, LOC_Os11g24600, LOC_Os11g25130, LOC_Os11g25290, LOC_Os11g25360, LOC_Os11g25400, LOC_Os11g26210, LOC_Os11g26420, LOC_Os11g26795, LOC_Os11g27120, LOC_Os11g27560, LOC_Os11g27680, LOC_Os11g27720, LOC_Os11g28210, LOC_Os11g29190, LOC_Os11g29230, LOC_Os11g29260, LOC_Os11g29274, LOC_Os11g29700, LOC_Os11g30040, LOC_Os11g30690, LOC_Os11g31200,
LOC_Os11g31820, LOC_Os11g32090, LOC_Os11g32390, LOC_Os11g32620, LOC_Os11g32820, LOC_Os11g32870, LOC_Os11g32950, LOC_Os11g32990, LOC_Os11g33270, LOC_Os11g34330, LOC_Os11g34750, LOC_Os11g34960, LOC_Os11g35060, LOC_Os11g35070, LOC_Os11g35430, LOC_Os11g35830, LOC_Os11g35970, LOC_Os11g36030, LOC_Os11g36070, LOC_Os11g36800, LOC_Os11g37010, LOC_Os11g37680, LOC_Os11g38150, LOC_Os11g38170, LOC_Os11g38550,
LOC_Os11g38930, LOC_Os11g39110, LOC_Os11g39670, LOC_Os11g40230, LOC_Os11g40480, LOC_Os11g40500, LOC_Os11g40520, LOC_Os11g41210, LOC_Os11g41820, LOC_Os11g42400, LOC_Os11g42450, LOC_Os11g43240, LOC_Os11g43630, LOC_Os11g43720, LOC_Os11g44530, LOC_Os11g45295, LOC_Os11g45800, LOC_Os11g46150, LOC_Os11g46180, LOC_Os11g47260, LOC_Os11g47300, LOC_Os11g47494, LOC_Os12g01090, LOC_Os12g01220, LOC_Os12g01230,
LOC_Os12g01240, LOC_Os12g01430, LOC_Os12g01600, LOC_Os12g01750, LOC_Os12g02050, LOC_Os12g02550, LOC_Os12g02810, LOC_Os12g02950, LOC_Os12g03270, LOC_Os12g03540, LOC_Os12g03750, LOC_Os12g03790, LOC_Os12g03800, LOC_Os12g04160, LOC_Os12g04520, LOC_Os12g04860, LOC_Os12g04880, LOC_Os12g05370, LOC_Os12g05394, LOC_Os12g05580, LOC_Os12g05640, LOC_Os12g06060, LOC_Os12g06090, LOC_Os12g06120, LOC_Os12g06290,
LOC_Os12g06550, LOC_Os12g06570, LOC_Os12g06780, LOC_Os12g06800, LOC_Os12g07240, LOC_Os12g07680, LOC_Os12g07810, LOC_Os12g07870, LOC_Os12g07920, LOC_Os12g07980, LOC_Os12g07990, LOC_Os12g08050, LOC_Os12g08680, LOC_Os12g08810, LOC_Os12g09280, LOC_Os12g09290, LOC_Os12g09600, LOC_Os12g09680, LOC_Os12g10450, LOC_Os12g10810, LOC_Os12g11620, LOC_Os12g11840, LOC_Os12g12360, LOC_Os12g13110, LOC_Os12g13140,
LOC_Os12g13460, LOC_Os12g13600, LOC_Os12g14720, LOC_Os12g15250, LOC_Os12g15450, LOC_Os12g15560, LOC_Os12g17230, LOC_Os12g18080, LOC_Os12g18210, LOC_Os12g18550, LOC_Os12g18880, LOC_Os12g19230, LOC_Os12g21710, LOC_Os12g21798, LOC_Os12g21850, LOC_Os12g21870, LOC_Os12g22870, LOC_Os12g23990, LOC_Os12g24240, LOC_Os12g24270, LOC_Os12g24480, LOC_Os12g25190, LOC_Os12g26190, LOC_Os12g26300, LOC_Os12g26540,
LOC_Os12g27070, LOC_Os12g27280, LOC_Os12g27840, LOC_Os12g29140, LOC_Os12g31370, LOC_Os12g31490, LOC_Os12g31660, LOC_Os12g31820, LOC_Os12g31830, LOC_Os12g32050, LOC_Os12g32200, LOC_Os12g32210, LOC_Os12g32380, LOC_Os12g32630, LOC_Os12g32700, LOC_Os12g33240, LOC_Os12g34360, LOC_Os12g34854, LOC_Os12g35270, LOC_Os12g35360, LOC_Os12g35390, LOC_Os12g35490, LOC_Os12g35990, LOC_Os12g37110, LOC_Os12g37419,
LOC_Os12g37870, LOC_Os12g37960, LOC_Os12g38000, LOC_Os12g38100, LOC_Os12g38550, LOC_Os12g38880, LOC_Os12g39830, LOC_Os12g39950, LOC_Os12g39990, LOC_Os12g40860, LOC_Os12g41190, LOC_Os12g41620, LOC_Os12g41634, LOC_Os12g41880, LOC_Os12g42010, LOC_Os12g42090, LOC_Os12g42230, LOC_Os12g42370, LOC_Os12g42920, LOC_Os12g43100, LOC_Os12g43140, LOC_Os12g43290, LOC_Os12g43300, LOC_Os12g43370, LOC_Os12g43590,
LOC_Os12g43830, LOC_Os12g44120

Targets with a motif in a conserved element (2385):
ChrSy.fgenesh.gene.37, ChrSy.fgenesh.gene.80, ChrUn.fgenesh.gene.27, ChrUn.fgenesh.gene.85, ChrUn.fgenesh.gene.86, ChrUn.fgenesh.gene.91, ChrUn.fgenesh.gene.94, LOC_Os01g01030, LOC_Os01g01369, LOC_Os01g03020, LOC_Os01g03070, LOC_Os01g03650, LOC_Os01g03660, LOC_Os01g03970, LOC_Os01g04020, LOC_Os01g04350, LOC_Os01g04600, LOC_Os01g04630, LOC_Os01g04730, LOC_Os01g04840, LOC_Os01g04860, LOC_Os01g05010, LOC_Os01g05090, LOC_Os01g05140, LOC_Os01g05500,
LOC_Os01g05550, LOC_Os01g05850, LOC_Os01g05860, LOC_Os01g06000, LOC_Os01g06390, LOC_Os01g06400, LOC_Os01g06470, LOC_Os01g07000, LOC_Os01g07080, LOC_Os01g07260, LOC_Os01g07320, LOC_Os01g07340, LOC_Os01g07350, LOC_Os01g07490, LOC_Os01g07590, LOC_Os01g07610, LOC_Os01g07870, LOC_Os01g07880, LOC_Os01g08150, LOC_Os01g08300, LOC_Os01g08430, LOC_Os01g08510, LOC_Os01g08580, LOC_Os01g08790, LOC_Os01g08970,
LOC_Os01g09310, LOC_Os01g09460, LOC_Os01g09500, LOC_Os01g09510, LOC_Os01g09560, LOC_Os01g09750, LOC_Os01g10010, LOC_Os01g10240, LOC_Os01g10350, LOC_Os01g10490, LOC_Os01g10880, LOC_Os01g10940, LOC_Os01g11580, LOC_Os01g11780, LOC_Os01g11980, LOC_Os01g12110, LOC_Os01g12140, LOC_Os01g12460, LOC_Os01g12464, LOC_Os01g12470, LOC_Os01g12480, LOC_Os01g12690, LOC_Os01g12710, LOC_Os01g12940, LOC_Os01g13080,
LOC_Os01g13150, LOC_Os01g13460, LOC_Os01g13670, LOC_Os01g13680, LOC_Os01g14040, LOC_Os01g14070, LOC_Os01g14130, LOC_Os01g14360, LOC_Os01g14860, LOC_Os01g14890, LOC_Os01g14926, LOC_Os01g14932, LOC_Os01g14960, LOC_Os01g15020, LOC_Os01g16100, LOC_Os01g16230, LOC_Os01g16310, LOC_Os01g16340, LOC_Os01g16510, LOC_Os01g16640, LOC_Os01g16890, LOC_Os01g16910, LOC_Os01g16970, LOC_Os01g17000, LOC_Os01g17010,
LOC_Os01g17030, LOC_Os01g17040, LOC_Os01g17150, LOC_Os01g18440, LOC_Os01g18584, LOC_Os01g18670, LOC_Os01g18790, LOC_Os01g18880, LOC_Os01g19470, LOC_Os01g20000, LOC_Os01g20800, LOC_Os01g21590, LOC_Os01g21940, LOC_Os01g21990, LOC_Os01g22490, LOC_Os01g22500, LOC_Os01g25110, LOC_Os01g26100, LOC_Os01g27050, LOC_Os01g27880, LOC_Os01g29690, LOC_Os01g31360, LOC_Os01g31810, LOC_Os01g32140, LOC_Os01g32920,
LOC_Os01g32964, LOC_Os01g33070, LOC_Os01g33090, LOC_Os01g33490, LOC_Os01g34080, LOC_Os01g34190, LOC_Os01g34330, LOC_Os01g34390, LOC_Os01g34620, LOC_Os01g36390, LOC_Os01g36460, LOC_Os01g36600, LOC_Os01g36610, LOC_Os01g36690, LOC_Os01g36840, LOC_Os01g36930, LOC_Os01g36940, LOC_Os01g37800, LOC_Os01g37850, LOC_Os01g37920, LOC_Os01g38030, LOC_Os01g38660, LOC_Os01g39134, LOC_Os01g39760, LOC_Os01g40050,
LOC_Os01g40140, LOC_Os01g40620, LOC_Os01g40640, LOC_Os01g40670, LOC_Os01g40980, LOC_Os01g41250, LOC_Os01g41630, LOC_Os01g42040, LOC_Os01g42140, LOC_Os01g42370, LOC_Os01g42470, LOC_Os01g42490, LOC_Os01g42960, LOC_Os01g42990, LOC_Os01g43260, LOC_Os01g43390, LOC_Os01g43510, LOC_Os01g44250, LOC_Os01g45200, LOC_Os01g45390, LOC_Os01g45750, LOC_Os01g45780, LOC_Os01g46230, LOC_Os01g46250, LOC_Os01g46580,
LOC_Os01g46870, LOC_Os01g47100, LOC_Os01g47270, LOC_Os01g47360, LOC_Os01g47400, LOC_Os01g47480, LOC_Os01g47550, LOC_Os01g47630, LOC_Os01g47710, LOC_Os01g47780, LOC_Os01g48060, LOC_Os01g48140, LOC_Os01g48370, LOC_Os01g48810, LOC_Os01g49010, LOC_Os01g49290, LOC_Os01g49330, LOC_Os01g49350, LOC_Os01g49670, LOC_Os01g50934, LOC_Os01g51170, LOC_Os01g51230, LOC_Os01g51270, LOC_Os01g51290, LOC_Os01g51620,
LOC_Os01g51634, LOC_Os01g52060, LOC_Os01g52200, LOC_Os01g52410, LOC_Os01g52630, LOC_Os01g53170, LOC_Os01g53180, LOC_Os01g53190, LOC_Os01g53230, LOC_Os01g53460, LOC_Os01g53500, LOC_Os01g53810, LOC_Os01g53940, LOC_Os01g54119, LOC_Os01g54340, LOC_Os01g54600, LOC_Os01g54870, LOC_Os01g54900, LOC_Os01g54990, LOC_Os01g55020, LOC_Os01g55090, LOC_Os01g55220, LOC_Os01g55240, LOC_Os01g55580, LOC_Os01g55720,
LOC_Os01g55730, LOC_Os01g55740, LOC_Os01g55795, LOC_Os01g55799, LOC_Os01g55890, LOC_Os01g55900, LOC_Os01g55960, LOC_Os01g55974, LOC_Os01g56420, LOC_Os01g56630, LOC_Os01g56640, LOC_Os01g56670, LOC_Os01g56680, LOC_Os01g56764, LOC_Os01g56870, LOC_Os01g56910, LOC_Os01g57370, LOC_Os01g57450, LOC_Os01g57460, LOC_Os01g57620, LOC_Os01g57630, LOC_Os01g57660, LOC_Os01g57900, LOC_Os01g57910, LOC_Os01g58080,
LOC_Os01g58140, LOC_Os01g58470, LOC_Os01g58500, LOC_Os01g58510, LOC_Os01g58750, LOC_Os01g58754, LOC_Os01g58870, LOC_Os01g59060, LOC_Os01g59070, LOC_Os01g59090, LOC_Os01g59320, LOC_Os01g59340, LOC_Os01g59510, LOC_Os01g59630, LOC_Os01g59720, LOC_Os01g59990, LOC_Os01g60050, LOC_Os01g60180, LOC_Os01g60190, LOC_Os01g60640, LOC_Os01g60650, LOC_Os01g60660, LOC_Os01g60780, LOC_Os01g61044, LOC_Os01g61170,
LOC_Os01g61210, LOC_Os01g61320, LOC_Os01g61400, LOC_Os01g61410, LOC_Os01g61630, LOC_Os01g61680, LOC_Os01g61830, LOC_Os01g62040, LOC_Os01g62120, LOC_Os01g62210, LOC_Os01g62820, LOC_Os01g63160, LOC_Os01g63460, LOC_Os01g63510, LOC_Os01g63720, LOC_Os01g63910, LOC_Os01g63950, LOC_Os01g64190, LOC_Os01g64380, LOC_Os01g64690, LOC_Os01g64700, LOC_Os01g64720, LOC_Os01g64880, LOC_Os01g64920, LOC_Os01g65000,
LOC_Os01g65200, LOC_Os01g65260, LOC_Os01g65320, LOC_Os01g65330, LOC_Os01g65440, LOC_Os01g65600, LOC_Os01g65610, LOC_Os01g65940, LOC_Os01g66200, LOC_Os01g66230, LOC_Os01g66240, LOC_Os01g66560, LOC_Os01g66870, LOC_Os01g67210, LOC_Os01g67550, LOC_Os01g67570, LOC_Os01g67750, LOC_Os01g67770, LOC_Os01g67980, LOC_Os01g68320, LOC_Os01g68440, LOC_Os01g68545, LOC_Os01g68710, LOC_Os01g68800, LOC_Os01g69140,
LOC_Os01g69210, LOC_Os01g69890, LOC_Os01g69980, LOC_Os01g70120, LOC_Os01g70310, LOC_Os01g70330, LOC_Os01g70430, LOC_Os01g70470, LOC_Os01g70525, LOC_Os01g70690, LOC_Os01g70920, LOC_Os01g70940, LOC_Os01g71180, LOC_Os01g71980, LOC_Os01g72220, LOC_Os01g72550, LOC_Os01g72690, LOC_Os01g72890, LOC_Os01g72930, LOC_Os01g73110, LOC_Os01g73230, LOC_Os01g73234, LOC_Os01g73550, LOC_Os01g73590, LOC_Os01g73750,
LOC_Os01g73950, LOC_Os01g74120, LOC_Os01g74190, LOC_Os01g74610, LOC_Os02g01380, LOC_Os02g01560, LOC_Os02g01760, LOC_Os02g01930, LOC_Os02g02100, LOC_Os02g02110, LOC_Os02g02270, LOC_Os02g02290, LOC_Os02g02330, LOC_Os02g02350, LOC_Os02g02360, LOC_Os02g02390, LOC_Os02g02580, LOC_Os02g02690, LOC_Os02g02850, LOC_Os02g02950, LOC_Os02g03000, LOC_Os02g03030, LOC_Os02g03070, LOC_Os02g03140, LOC_Os02g03230,
LOC_Os02g03250, LOC_Os02g03310, LOC_Os02g03420, LOC_Os02g03440, LOC_Os02g03575, LOC_Os02g03580, LOC_Os02g03620, LOC_Os02g03730, LOC_Os02g03880, LOC_Os02g03930, LOC_Os02g04170, LOC_Os02g04240, LOC_Os02g04260, LOC_Os02g04270, LOC_Os02g04480, LOC_Os02g04550, LOC_Os02g04970, LOC_Os02g05710, LOC_Os02g05780, LOC_Os02g06300, LOC_Os02g06340, LOC_Os02g06400, LOC_Os02g06440, LOC_Os02g06560, LOC_Os02g06880,
LOC_Os02g07060, LOC_Os02g07240, LOC_Os02g07420, LOC_Os02g07630, LOC_Os02g07740, LOC_Os02g07770, LOC_Os02g08120, LOC_Os02g08190, LOC_Os02g08350, LOC_Os02g08400, LOC_Os02g08520, LOC_Os02g09150, LOC_Os02g09470, LOC_Os02g09500, LOC_Os02g09530, LOC_Os02g09540, LOC_Os02g09880, LOC_Os02g09890, LOC_Os02g10370, LOC_Os02g10380, LOC_Os02g10490, LOC_Os02g10540, LOC_Os02g10930, LOC_Os02g10940, LOC_Os02g11020,
LOC_Os02g11030, LOC_Os02g11740, LOC_Os02g11940, LOC_Os02g11950, LOC_Os02g12600, LOC_Os02g13290, LOC_Os02g13330, LOC_Os02g13360, LOC_Os02g13500, LOC_Os02g13555, LOC_Os02g13900, LOC_Os02g14620, LOC_Os02g14710, LOC_Os02g14790, LOC_Os02g15310, LOC_Os02g15760, LOC_Os02g16500, LOC_Os02g16560, LOC_Os02g16790, LOC_Os02g17250, LOC_Os02g17370, LOC_Os02g17650, LOC_Os02g17850, LOC_Os02g17870, LOC_Os02g18620,
LOC_Os02g18650, LOC_Os02g18810, LOC_Os02g19280, LOC_Os02g19430, LOC_Os02g19850, LOC_Os02g21090, LOC_Os02g21640, LOC_Os02g21685, LOC_Os02g24150, LOC_Os02g24340, LOC_Os02g24720, LOC_Os02g24740, LOC_Os02g25020, LOC_Os02g25580, LOC_Os02g27100, LOC_Os02g27769, LOC_Os02g28040, LOC_Os02g28460, LOC_Os02g28465, LOC_Os02g28810, LOC_Os02g29400, LOC_Os02g29480, LOC_Os02g30050, LOC_Os02g30100, LOC_Os02g30460,
LOC_Os02g30600, LOC_Os02g31140, LOC_Os02g31150, LOC_Os02g31980, LOC_Os02g32060, LOC_Os02g32070, LOC_Os02g32465, LOC_Os02g32540, LOC_Os02g32930, LOC_Os02g32960, LOC_Os02g33140, LOC_Os02g33460, LOC_Os02g33610, LOC_Os02g33720, LOC_Os02g33830, LOC_Os02g33850, LOC_Os02g33860, LOC_Os02g34350, LOC_Os02g34570, LOC_Os02g35110, LOC_Os02g35160, LOC_Os02g35170, LOC_Os02g35220, LOC_Os02g35240, LOC_Os02g35590,
LOC_Os02g35610, LOC_Os02g35630, LOC_Os02g35650, LOC_Os02g35720, LOC_Os02g35880, LOC_Os02g35890, LOC_Os02g36360, LOC_Os02g36540, LOC_Os02g36550, LOC_Os02g36860, LOC_Os02g37000, LOC_Os02g37010, LOC_Os02g37610, LOC_Os02g37830, LOC_Os02g37862, LOC_Os02g37880, LOC_Os02g38029, LOC_Os02g38050, LOC_Os02g38170, LOC_Os02g38480, LOC_Os02g38930, LOC_Os02g39155, LOC_Os02g39170, LOC_Os02g39180, LOC_Os02g39320,
LOC_Os02g39600, LOC_Os02g39730, LOC_Os02g39740, LOC_Os02g39750, LOC_Os02g40030, LOC_Os02g40410, LOC_Os02g40420, LOC_Os02g40830, LOC_Os02g41480, LOC_Os02g41590, LOC_Os02g41630, LOC_Os02g41780, LOC_Os02g42200, LOC_Os02g42210, LOC_Os02g42470, LOC_Os02g42920, LOC_Os02g43010, LOC_Os02g43020, LOC_Os02g43380, LOC_Os02g43480, LOC_Os02g43490, LOC_Os02g43600, LOC_Os02g43810, LOC_Os02g43870, LOC_Os02g43912,
LOC_Os02g43960, LOC_Os02g44104, LOC_Os02g44200, LOC_Os02g44280, LOC_Os02g44470, LOC_Os02g44480, LOC_Os02g44900, LOC_Os02g45090, LOC_Os02g45470, LOC_Os02g45880, LOC_Os02g45920, LOC_Os02g46090, LOC_Os02g46120, LOC_Os02g46170, LOC_Os02g46320, LOC_Os02g46350, LOC_Os02g46700, LOC_Os02g46710, LOC_Os02g46839, LOC_Os02g46962, LOC_Os02g47040, LOC_Os02g47140, LOC_Os02g47610, LOC_Os02g47650, LOC_Os02g48122,
LOC_Os02g48130, LOC_Os02g48280, LOC_Os02g48360, LOC_Os02g48650, LOC_Os02g48660, LOC_Os02g48680, LOC_Os02g48690, LOC_Os02g48720, LOC_Os02g48790, LOC_Os02g48850, LOC_Os02g49326, LOC_Os02g49332, LOC_Os02g49360, LOC_Os02g49460, LOC_Os02g49570, LOC_Os02g49650, LOC_Os02g49680, LOC_Os02g49810, LOC_Os02g49960, LOC_Os02g50000, LOC_Os02g50360, LOC_Os02g50370, LOC_Os02g50374, LOC_Os02g50400, LOC_Os02g50570,
LOC_Os02g50620, LOC_Os02g50760, LOC_Os02g51050, LOC_Os02g51100, LOC_Os02g51540, LOC_Os02g51740, LOC_Os02g51780, LOC_Os02g52380, LOC_Os02g52460, LOC_Os02g52540, LOC_Os02g52770, LOC_Os02g52820, LOC_Os02g52880, LOC_Os02g53110, LOC_Os02g53340, LOC_Os02g53440, LOC_Os02g53450, LOC_Os02g53790, LOC_Os02g54290, LOC_Os02g54500, LOC_Os02g54690, LOC_Os02g54710, LOC_Os02g55110, LOC_Os02g55120, LOC_Os02g55150,
LOC_Os02g55160, LOC_Os02g55250, LOC_Os02g55260, LOC_Os02g55270, LOC_Os02g55370, LOC_Os02g55570, LOC_Os02g55910, LOC_Os02g55940, LOC_Os02g56000, LOC_Os02g56180, LOC_Os02g56210, LOC_Os02g56219, LOC_Os02g56260, LOC_Os02g56540, LOC_Os02g56565, LOC_Os02g56740, LOC_Os02g56760, LOC_Os02g56770, LOC_Os02g56950, LOC_Os02g56960, LOC_Os02g57020, LOC_Os02g57030, LOC_Os02g57050, LOC_Os02g57210, LOC_Os02g57460,
LOC_Os02g57470, LOC_Os02g57500, LOC_Os02g57510, LOC_Os02g57580, LOC_Os02g57800, LOC_Os02g58090, LOC_Os02g58200, LOC_Os02g58300, LOC_Os02g58350, LOC_Os02g58410, LOC_Os02g58500, LOC_Os02g58590, LOC_Os03g01530, LOC_Os03g01770, LOC_Os03g01830, LOC_Os03g01960, LOC_Os03g02240, LOC_Os03g02390, LOC_Os03g02400, LOC_Os03g02410, LOC_Os03g02450, LOC_Os03g02540, LOC_Os03g02544, LOC_Os03g02730, LOC_Os03g02890,
LOC_Os03g03110, LOC_Os03g03420, LOC_Os03g03610, LOC_Os03g03730, LOC_Os03g03870, LOC_Os03g03910, LOC_Os03g03930, LOC_Os03g03949, LOC_Os03g04169, LOC_Os03g04260, LOC_Os03g04300, LOC_Os03g04560, LOC_Os03g04590, LOC_Os03g04960, LOC_Os03g04990, LOC_Os03g05020, LOC_Os03g05040, LOC_Os03g05420, LOC_Os03g05430, LOC_Os03g05450, LOC_Os03g05460, LOC_Os03g05520, LOC_Os03g05630, LOC_Os03g05680, LOC_Os03g06200,
LOC_Os03g06230, LOC_Os03g06340, LOC_Os03g06670, LOC_Os03g06810, LOC_Os03g07070, LOC_Os03g07110, LOC_Os03g07234, LOC_Os03g07290, LOC_Os03g07330, LOC_Os03g07350, LOC_Os03g07540, LOC_Os03g07890, LOC_Os03g08030, LOC_Os03g08690, LOC_Os03g08700, LOC_Os03g08800, LOC_Os03g08810, LOC_Os03g08820, LOC_Os03g08850, LOC_Os03g08940, LOC_Os03g09150, LOC_Os03g09220, LOC_Os03g09310, LOC_Os03g09920, LOC_Os03g10060,
LOC_Os03g10200, LOC_Os03g10220, LOC_Os03g10224, LOC_Os03g10360, LOC_Os03g10420, LOC_Os03g10460, LOC_Os03g10590, LOC_Os03g10770, LOC_Os03g10780, LOC_Os03g10790, LOC_Os03g10820, LOC_Os03g11020, LOC_Os03g11130, LOC_Os03g11200, LOC_Os03g11220, LOC_Os03g11660, LOC_Os03g11770, LOC_Os03g11890, LOC_Os03g11960, LOC_Os03g12020, LOC_Os03g12238, LOC_Os03g12610, LOC_Os03g12790, LOC_Os03g13030, LOC_Os03g13190,
LOC_Os03g13480, LOC_Os03g13550, LOC_Os03g13600, LOC_Os03g13750, LOC_Os03g13760, LOC_Os03g13770, LOC_Os03g13930, LOC_Os03g13984, LOC_Os03g14530, LOC_Os03g14810, LOC_Os03g14840, LOC_Os03g14915, LOC_Os03g15120, LOC_Os03g15180, LOC_Os03g15200, LOC_Os03g15290, LOC_Os03g15560, LOC_Os03g15590, LOC_Os03g15680, LOC_Os03g15810, LOC_Os03g15900, LOC_Os03g15910, LOC_Os03g16460, LOC_Os03g16480, LOC_Os03g16880,
LOC_Os03g17070, LOC_Os03g17084, LOC_Os03g17440, LOC_Os03g17450, LOC_Os03g17520, LOC_Os03g17560, LOC_Os03g17610, LOC_Os03g17850, LOC_Os03g17920, LOC_Os03g18000, LOC_Os03g18170, LOC_Os03g18470, LOC_Os03g18480, LOC_Os03g18520, LOC_Os03g18570, LOC_Os03g18630, LOC_Os03g18960, LOC_Os03g18980, LOC_Os03g19020, LOC_Os03g19030, LOC_Os03g19040, LOC_Os03g19375, LOC_Os03g19400, LOC_Os03g19500, LOC_Os03g19570,
LOC_Os03g19580, LOC_Os03g19690, LOC_Os03g19760, LOC_Os03g20190, LOC_Os03g20350, LOC_Os03g20560, LOC_Os03g20590, LOC_Os03g20690, LOC_Os03g20860, LOC_Os03g21020, LOC_Os03g21419, LOC_Os03g21480, LOC_Os03g21490, LOC_Os03g21520, LOC_Os03g21530, LOC_Os03g21710, LOC_Os03g21800, LOC_Os03g21810, LOC_Os03g21900, LOC_Os03g21940, LOC_Os03g21980, LOC_Os03g22180, LOC_Os03g22320, LOC_Os03g22330, LOC_Os03g22430,
LOC_Os03g22450, LOC_Os03g22460, LOC_Os03g22570, LOC_Os03g22700, LOC_Os03g22780, LOC_Os03g22890, LOC_Os03g23020, LOC_Os03g24200, LOC_Os03g24290, LOC_Os03g24300, LOC_Os03g24440, LOC_Os03g24770, LOC_Os03g25130, LOC_Os03g25140, LOC_Os03g25380, LOC_Os03g25450, LOC_Os03g25470, LOC_Os03g25820, LOC_Os03g26080, LOC_Os03g26440, LOC_Os03g26791, LOC_Os03g26960, LOC_Os03g27260, LOC_Os03g27340, LOC_Os03g27460,
LOC_Os03g27770, LOC_Os03g27880, LOC_Os03g29730, LOC_Os03g29740, LOC_Os03g29830, LOC_Os03g30160, LOC_Os03g30400, LOC_Os03g30460, LOC_Os03g30670, LOC_Os03g30770, LOC_Os03g30800, LOC_Os03g30870, LOC_Os03g31134, LOC_Os03g31340, LOC_Os03g32090, LOC_Os03g32526, LOC_Os03g33570, LOC_Os03g35920, LOC_Os03g36910, LOC_Os03g36960, LOC_Os03g37460, LOC_Os03g37490, LOC_Os03g37730, LOC_Os03g38260, LOC_Os03g38520,
LOC_Os03g38800, LOC_Os03g38870, LOC_Os03g38930, LOC_Os03g39370, LOC_Os03g39380, LOC_Os03g39620, LOC_Os03g40070, LOC_Os03g40180, LOC_Os03g40540, LOC_Os03g40930, LOC_Os03g41612, LOC_Os03g42060, LOC_Os03g42440, LOC_Os03g42799, LOC_Os03g43350, LOC_Os03g43410, LOC_Os03g43420, LOC_Os03g43850, LOC_Os03g43910, LOC_Os03g44260, LOC_Os03g44300, LOC_Os03g44500, LOC_Os03g44530, LOC_Os03g44820, LOC_Os03g44880,
LOC_Os03g45800, LOC_Os03g45910, LOC_Os03g46052, LOC_Os03g46190, LOC_Os03g46200, LOC_Os03g46310, LOC_Os03g46440, LOC_Os03g46530, LOC_Os03g46650, LOC_Os03g47930, LOC_Os03g48490, LOC_Os03g48904, LOC_Os03g48960, LOC_Os03g49200, LOC_Os03g49210, LOC_Os03g49450, LOC_Os03g49485, LOC_Os03g49524, LOC_Os03g49560, LOC_Os03g49940, LOC_Os03g50010, LOC_Os03g50090, LOC_Os03g50300, LOC_Os03g50420, LOC_Os03g50570,
LOC_Os03g50620, LOC_Os03g50760, LOC_Os03g50780, LOC_Os03g51000, LOC_Os03g51020, LOC_Os03g51040, LOC_Os03g51200, LOC_Os03g51610, LOC_Os03g51840, LOC_Os03g52430, LOC_Os03g52475, LOC_Os03g52570, LOC_Os03g52620, LOC_Os03g52794, LOC_Os03g52920, LOC_Os03g52940, LOC_Os03g53080, LOC_Os03g53220, LOC_Os03g53240, LOC_Os03g53270, LOC_Os03g53350, LOC_Os03g53500, LOC_Os03g53510, LOC_Os03g53660, LOC_Os03g53730,
LOC_Os03g53780, LOC_Os03g54030, LOC_Os03g54170, LOC_Os03g54750, LOC_Os03g54780, LOC_Os03g54860, LOC_Os03g54880, LOC_Os03g54890, LOC_Os03g54930, LOC_Os03g54980, LOC_Os03g55090, LOC_Os03g55140, LOC_Os03g55330, LOC_Os03g55340, LOC_Os03g55450, LOC_Os03g55540, LOC_Os03g55730, LOC_Os03g55770, LOC_Os03g55784, LOC_Os03g55880, LOC_Os03g55930, LOC_Os03g55960, LOC_Os03g56250, LOC_Os03g56300, LOC_Os03g56400,
LOC_Os03g56590, LOC_Os03g56670, LOC_Os03g57050, LOC_Os03g57070, LOC_Os03g57090, LOC_Os03g57100, LOC_Os03g57130, LOC_Os03g57190, LOC_Os03g57300, LOC_Os03g57340, LOC_Os03g57510, LOC_Os03g57680, LOC_Os03g57750, LOC_Os03g57870, LOC_Os03g58590, LOC_Os03g58650, LOC_Os03g59020, LOC_Os03g59350, LOC_Os03g59540, LOC_Os03g59550, LOC_Os03g59560, LOC_Os03g59650, LOC_Os03g59670, LOC_Os03g59730, LOC_Os03g59990,
LOC_Os03g60080, LOC_Os03g60360, LOC_Os03g60400, LOC_Os03g60520, LOC_Os03g60740, LOC_Os03g60910, LOC_Os03g61019, LOC_Os03g61130, LOC_Os03g61470, LOC_Os03g61480, LOC_Os03g61550, LOC_Os03g62070, LOC_Os03g62110, LOC_Os03g62160, LOC_Os03g62230, LOC_Os03g62420, LOC_Os03g62480, LOC_Os03g62650, LOC_Os03g62680, LOC_Os03g62690, LOC_Os03g62730, LOC_Os03g63290, LOC_Os03g63410, LOC_Os03g63420, LOC_Os03g63540
